# Ribosome biogenesis in eukaryotes - Cavenderia fasciculata (cellular slime mold)
KEGG pathway dfa03008
Organism: Cavenderia fasciculata (cellular slime mold) (Eukaryotes > Protists > Amoebozoa > Dictyostelia)
The steps and any description are KEGG's general ones. This genome's genes are matched to them by orthology.
Class: Genetic Information Processing > Translation

[Genes]
- csnk2b (DFA_01486): putative casein kinase II beta chain [K03115]
- DFA_09250: putative protein serine/threonine kinase [K03097; EC 2.7.11.1]
- casK (DFA_07121): protein serine/threonine kinase [K03097; EC 2.7.11.1]
- nol6 (DFA_05488): U3 snoRNP protein [K14544]
- DFA_05413: hypothetical protein [K14545]
- utp5 (DFA_08973): WD40 repeat-containing protein [K14546]
- cirh1a (DFA_11991): WD40 repeat-containing protein [K14548]
- utp15 (DFA_04094): WD40 repeat-containing protein [K14549]
- DFA_00903: U3 snoRNP protein [K14550]
- wdr75 (DFA_10689): WD40 repeat-containing protein [K14552]
- utp18 (DFA_08279): WD40 repeat-containing protein [K14553]
- wdr36 (DFA_11334): WD40 repeat-containing protein [K14554]
- utp13 (DFA_02005): WD40 repeat-containing protein [K14555]
- wdr3 (DFA_05532): WD40 repeat-containing protein [K14556]
- utp6 (DFA_11850): U3 snoRNP protein [K14557]
- pwp2 (DFA_01509): WD40 repeat-containing protein [K14558]
- mpp10 (DFA_09790): U3 snoRNP protein [K14559]
- imp3 (DFA_08297): U3 small nucleolar ribonucleoprotein protein [K14560]
- DFA_02618: hypothetical protein [K14561]
- fbl (DFA_00159): fibrillarin [K14563; EC 2.1.1.-]
- nol5a (DFA_02824): NOP5 family protein [K14564]
- DFA_11797: MAR-binding protein [K14565]
- nhp2l1 (DFA_07073): U4/U6 small nuclear ribonucleoprotein [K12845]
- nola4 (DFA_00789): pseudouridine synthase family protein [K11131; EC 5.4.99.-]
- nola2 (DFA_11149): ribosomal protein L7Ae [K11129]
- nola1 (DFA_04857): Gar1 family protein [K11128]
- nola3 (DFA_10814): Nop10 family protein [K11130]
- fcf1 (DFA_04489): FCF1 family protein [K14566]
- utp14 (DFA_05309): U3 snoRNP protein [K14567]
- DFA_00033: hypothetical protein [K03685; EC 3.1.26.3]
- emg1 (DFA_10447): putative ribosome biogenesis protein [K14568; EC 2.1.1.260]
- bms1l (DFA_10277): BMS1-like ribosome biogenesis protein [K14569]
- nat10 (DFA_03390): putative N-acetyltransferase [K14521; EC 2.3.1.-]
- rcl1 (DFA_09953): RNA 3'-terminal phosphate cyclase family protein [K11108]
- pop1 (DFA_06654): RNase P protein subunit [K01164; EC 3.1.26.5]
- pop4 (DFA_11455): RNase P protein subunit [K03538; EC 3.1.26.5]
- drpp20 (DFA_03226): RNase P protein subunit [K14527; EC 3.1.26.5]
- drpp30 (DFA_02908): RNase P protein subunit [K03539; EC 3.1.26.5]
- drpp40 (DFA_01432): RNase P protein subunit [K14530; EC 3.1.26.5]
- rexo1 (DFA_09916): RNA exonuclease 1 [K14570; EC 3.1.-.-]
- xrn1 (DFA_11745): 5'-3' exoribonuclease [K12618; EC 3.1.13.-]
- nog1 (DFA_07718): nucleolar GTP-binding protein 1 [K06943]
- DFA_04048: Putative GTP-binding protein [K14537]
- gnl3 (DFA_07217): guanine nucleotide binding protein 3 [K14538]
- nvl (DFA_02776): AAA ATPase domain-containing protein [K14571]
- mdn1 (DFA_00798): type A von Willebrand factor domain-containing protein [K14572]
- DFA_08554: hypothetical protein [K14573]
- DFA_02263: hypothetical protein [K11883]
- ranA (DFA_02199): GTP-binding nuclear protein Ran [K07936]
- xpo1 (DFA_07798): exportin 1 [K14290]
- nmd3 (DFA_02201): 60S ribosomal export protein [K07562]
- DFA_04663: hypothetical protein [K14284]
- DFA_08649: hypothetical protein [K14285]
- eIF6 (DFA_11552): eukaryotic translation initiation factor 6 [K03264]
- sbds (DFA_00842): Shwachman-Bodian-Diamond syndrome protein [K14574]
- eftud1 (DFA_08013): elongation factor Tu domain-containing protein [K14536; EC 3.6.5.-]
- DFA_08081: AAA ATPase domain-containing protein [K14575]
- DFA_01959: VCP-like ATPase [K14575]
- DFA_00821: hypothetical protein [K18532; EC 2.7.4.3]
- rio1 (DFA_01887): putative protein serine/threonine kinase [K07178; EC 2.7.11.1]
- rio2 (DFA_10932): putative protein serine/threonine kinase [K07179; EC 2.7.11.1]
